Photosynthesis > photophosphorylation > Cytb6/f to PS-I electron carriers
Lactuca sativa, MapMan bin assignment (PLAZA 5.0)

Identifier: 1.1.3
Parent bin: Photosynthesis > photophosphorylation
Child terms with annotated genes: Photosynthesis > photophosphorylation > Cytb6/f to PS-I electron carriers > plastocyanin copper-protein (PetE) (2); Photosynthesis > photophosphorylation > Cytb6/f to PS-I electron carriers > cytochrome hemoprotein (Cytc6a) (1)

Photosynthesis > photophosphorylation > Cytb6/f to PS-I electron carriers > plastocyanin copper-protein (PetE) (2):
Lsat_1_v5_gn_0_680, Lsat_1_v5_gn_8_28601

Photosynthesis > photophosphorylation > Cytb6/f to PS-I electron carriers > cytochrome hemoprotein (Cytc6a) (1):
- Lsat_1_v5_gn_2_62900
